One subsystem of AGORA2 Clostridium beijerinckii G117, a genome-scale metabolic model of Clostridium beijerinckii G117, version 2.01: 5 reactions and 11 genes.

1. GD1b synthase
   CMP-N-acetyl-beta-neuraminate(2-) + ganglioside GM1 <-> CMP + GD1b + H+  (cytosol)
   Genes: A599_RS0100985

2. GD2 synthase
   N-Acetyl-D-galactosaminyl-1,4-beta-N-acetylneuraminyl-2,3-alpha-D- galactosyl-1,4-beta-D-glucosylceramide + CMP-N-acetyl-beta-neuraminate(2-) <-> CMP + GD2 + H+  (cytosol)
   Genes: A599_RS0100985

3. GQ1 synthase
   CMP-N-acetyl-beta-neuraminate(2-) + GT1a <-> CMP + GQ1 + H+  (cytosol)
   Genes: A599_RS0100985

4. GT1b synthase
   CMP-N-acetyl-beta-neuraminate(2-) + N-acetylneuraminosyl-D-galactosyl-N-acetyl-D-galactosaminyl-(N-acetylneuraminosyl)-D-galactosyl-D-glucosylceramide dianion <-> CMP + GT1b + H+  (cytosol)
   Genes: A599_RS0100985

5. Sialidase, Cytosol (Neu2)
   GT1b + H2O -> N-acetylneuraminate + GD1b  (cytosol)
   Genes: WP_017213083.1 or WP_017209818.1 or A599_RS0100070 or A599_RS0120360 or A599_RS0119275 or A599_RS0114635 or A599_RS0114805 or A599_RS0125915 or WP_017211166.1 or A599_RS0115230
   MetaNetX MNXR85310

Genes: A599_RS0100985, WP_017213083.1, WP_017209818.1, A599_RS0100070, A599_RS0120360, A599_RS0119275, A599_RS0114635, A599_RS0114805, A599_RS0125915, WP_017211166.1, A599_RS0115230

Subsystem: O-glycan degradation